Organism: Hydrocarboniphaga effusa AP103. Proteins placed by automatic annotation (unreviewed entries).

Member: D-alanine--D-alanine ligase (EC 6.3.2.4). Genes: ddl (WQQ_27570, I8T5H3)
  2 D-alanine + ATP = D-alanyl-D-alanine + ADP + phosphate + H(+) [RHEA:11224]
Member: UDP-N-acetylmuramate dehydrogenase (EC 1.3.1.98). Genes: murB (WQQ_27560, I7ZBC2)
  UDP-N-acetyl-alpha-D-muramate + NADP(+) = UDP-N-acetyl-3-O-(1-carboxyvinyl)-alpha-D-glucosamine + NADPH + H(+) [RHEA:12248]
Member: glutamate racemase (EC 5.1.1.3). Genes: murI (WQQ_45960, I8HXM5)
  L-glutamate = D-glutamate [RHEA:12813]
Member: UDP-N-acetylmuramoyl-L-alanine--D-glutamate ligase (EC 6.3.2.9). Genes: murD (WQQ_27520, I8T5G9)
  UDP-N-acetyl-alpha-D-muramoyl-L-alanine + D-glutamate + ATP = UDP-N-acetyl-alpha-D-muramoyl-L-alanyl-D-glutamate + ADP + phosphate + H(+) [RHEA:16429]
Member: UDP-N-acetylglucosamine 1-carboxyvinyltransferase (EC 2.5.1.7). Genes: murA (WQQ_27190, I7ZBV0)
  phosphoenolpyruvate + UDP-N-acetyl-alpha-D-glucosamine = UDP-N-acetyl-3-O-(1-carboxyvinyl)-alpha-D-glucosamine + phosphate [RHEA:18681]
Member: UDP-N-acetylmuramate--L-alanine ligase (EC 6.3.2.8). Genes: murC (WQQ_27550, I8T611)
  UDP-N-acetyl-alpha-D-muramate + L-alanine + ATP = UDP-N-acetyl-alpha-D-muramoyl-L-alanine + ADP + phosphate + H(+) [RHEA:23372]
Member: UDP-N-acetylmuramoyl-L-alanyl-D-glutamate--2,6-diaminopimelate ligase (EC 6.3.2.13). Genes: murE (WQQ_27490, I7ZBX7)
  UDP-N-acetyl-alpha-D-muramoyl-L-alanyl-D-glutamate + meso-2,6-diaminopimelate + ATP = UDP-N-acetyl-alpha-D-muramoyl-L-alanyl-gamma-D-glutamyl-meso-2,6-diaminopimelate + ADP + phosphate + H(+) [RHEA:23676]
Member: peptidoglycan glycosyltransferase (EC 2.4.99.28). Genes: WQQ_38790 (I7ZA07), ftsW (WQQ_27530, I8HZU4), mrdB (WQQ_28420, I8T5P6), WQQ_31950 (I8T7A2), WQQ_16920 (I8TCB5), mtgA (WQQ_17700, I8TD64)
  [GlcNAc-(1->4)-Mur2Ac(oyl-L-Ala-gamma-D-Glu-L-Lys-D-Ala-D-Ala)](n)-di-trans,octa-cis-undecaprenyl diphosphate + beta-D-GlcNAc-(1->4)-Mur2Ac(oyl-L-Ala-gamma-D-Glu-L-Lys-D-Ala-D-Ala)-di-trans,octa-cis-undecaprenyl diphosphate = [GlcNAc-(1->4)-Mur2Ac(oyl-L-Ala-gamma-D-Glu-L-Lys-D-Ala-D-Ala)](n+1)-di-trans,octa-cis-undecaprenyl diphosphate + di-trans,octa-cis-undecaprenyl diphosphate + H(+) [RHEA:23708]
Member: UDP-N-acetylmuramoyl-tripeptide--D-alanyl-D-alanine ligase (EC 6.3.2.10). Genes: murF (WQQ_27500, I8T607)
  D-alanyl-D-alanine + UDP-N-acetyl-alpha-D-muramoyl-L-alanyl-gamma-D-glutamyl-meso-2,6-diaminopimelate + ATP = UDP-N-acetyl-alpha-D-muramoyl-L-alanyl-gamma-D-glutamyl-meso-2,6-diaminopimeloyl-D-alanyl-D-alanine + ADP + phosphate + H(+) [RHEA:28374]
Member: phospho-N-acetylmuramoyl-pentapeptide-transferase (EC 2.7.8.13). Genes: mraY (WQQ_27510, I7ZBB8)
  UDP-N-acetyl-alpha-D-muramoyl-L-alanyl-gamma-D-glutamyl-meso-2,6-diaminopimeloyl-D-alanyl-D-alanine + di-trans,octa-cis-undecaprenyl phosphate = di-trans,octa-cis-undecaprenyl diphospho-N-acetyl-alpha-D-muramoyl-L-alanyl-D-glutamyl-meso-2,6-diaminopimeloyl-D-alanyl-D-alanine + UMP [RHEA:28386]
Member: undecaprenyldiphospho-muramoylpentapeptide beta-N-acetylglucosaminyltransferase (EC 2.4.1.227). Genes: murG (WQQ_27540, I7ZBY2)
  di-trans,octa-cis-undecaprenyl diphospho-N-acetyl-alpha-D-muramoyl-L-alanyl-D-glutamyl-meso-2,6-diaminopimeloyl-D-alanyl-D-alanine + UDP-N-acetyl-alpha-D-glucosamine = di-trans,octa-cis-undecaprenyl diphospho-[N-acetyl-alpha-D-glucosaminyl-(1->4)]-N-acetyl-alpha-D-muramoyl-L-alanyl-D-glutamyl-meso-2,6-diaminopimeloyl-D-alanyl-D-alanine + UDP + H(+) [RHEA:31227]
Other members. Genes: WQQ_28390 (I7ZC53), mrdA (WQQ_28440, I7ZC56), WQQ_22910 (I7ZJP3), ftsI (WQQ_27480, I8HZU2), murJ (WQQ_32880, I8I1R4), WQQ_05450 (I8T9D6)

Pathway: peptidoglycan biosynthesis (cell wall biogenesis) in Hydrocarboniphaga effusa AP103.
